Organism: Candidatus Pantoea soli. Proteins placed by automatic annotation (unreviewed entries).

Other members. Genes: nirD (D8B20_09930, A0A518XDB3)

Pathway: nitrate reduction (assimilation) (nitrogen metabolism) in Candidatus Pantoea soli.
